Metabolic network rhea_METTH of Methanothermobacter thermautotrophicus (strain ATCC 29096 / DSM 1053 / JCM 10044 / NBRC 100330 / Delta H) (Methanobacterium thermoautotrophicum): one group of reactions.

- phosphoglycerate mutase (2,3-diphosphoglycerate-independent): (2R)-2-phosphoglycerate <=> (2R)-3-phosphoglycerate [generic compartment 1]. Genes: MTH_RS07620 or MTH_RS01935
- tRNA pseudouridine(38-40) synthase: uridine(38/39/40) in tRNA <=> pseudouridine(38/39/40) in tRNA [generic compartment 1]. Genes: truA
- tRNA pseudouridine(55) synthase: uridine(55) in tRNA <=> pseudouridine(55) in tRNA [generic compartment 1]. Genes: MTH_RS00160
- tRNA pseudouridine(13) synthase: uridine(13) in tRNA <=> pseudouridine(13) in tRNA [generic compartment 1]. Genes: truD
- cobalt-precorrin-8 methylmutase: Co-precorrin-8X <=> cob(II)yrinate [generic compartment 1]. Genes: MTH_RS01030
- phosphoglucosamine mutase: alpha-D-glucosamine 6-phosphate <=> alpha-D-glucosamine 1-phosphate [generic compartment 1]. Genes: glmM
- 5-(carboxyamino)imidazole ribonucleotide mutase: H(+) + 5-carboxyamino-1-(5-phospho-D-ribosyl)imidazole <=> 5-amino-1-(5-phospho-D-ribosyl)imidazole-4-carboxylate [generic compartment 1]. Genes: purE
- glutamate-1-semialdehyde 2,1-aminomutase: (S)-4-amino-5-oxopentanoate <=> 5-aminolevulinate [generic compartment 1]. Genes: hemL

Group: Isomerases: intramolecular transferases (EC 5.4)
